Organism: Ceratophyllum demersum
Source: MapMan bin assignment (PLAZA 5.0)

Genes assigned to this bin (5):
CDE04G2284, CDE02G3694, CDE06G1915, CDE01G0081, CDE04G1577

MapMan bin: Carbohydrate metabolism > oxidative pentose phosphate pathway > oxidative phase > 6-phosphogluconate dehydrogenase
Identifier: 3.9.1.3
Parent bin: Carbohydrate metabolism > oxidative pentose phosphate pathway > oxidative phase
